Pathway: Lysine degradation - Ascochyta rabiei
KEGG pathway arab00310
Organism: Ascochyta rabiei (Eukaryotes > Fungi > Ascomycetes > Dothideomycetes)
Projected from a reference pathway through KEGG orthologs, so not all of it need apply to this organism.
Class: Metabolism > Amino acid metabolism

Reactions
* 5-Oxopentanoate <=> Glutarate. 5-Oxopentanoate + NAD+ + H2O <=> Glutarate + NADH + H+ (R02401, EC 1.2.1.20). Catalysed by succinate-semialdehyde dehydrogenase / glutarate-semialdehyde dehydrogenase: EKO05_0003980.
* Glutaryl-CoA => Crotonoyl-CoA. Glutaryl-CoA + Electron-transferring flavoprotein <=> Crotonoyl-CoA + Reduced electron-transferring flavoprotein + CO2 (R02488, EC 1.3.8.6). Catalysed by glutaryl-CoA dehydrogenase: EKO05_0000133.
* Crotonoyl-CoA => (S)-3-Hydroxybutanoyl-CoA. (S)-3-Hydroxybutanoyl-CoA <=> Crotonoyl-CoA + H2O (R03026, EC 4.2.1.17). Catalysed by enoyl-CoA hydratase: EKO05_0004800, EKO05_0008163.
* Acetoacetyl-CoA => Acetyl-CoA. 2 Acetyl-CoA <=> CoA + Acetoacetyl-CoA (R00238, EC 2.3.1.9). Catalysed by acetyl-CoA C-acetyltransferase: EKO05_0002373, EKO05_0005658.
* [Dihydrolipoyllysine-residue succinyltransferase] S-glutaryldihydrolipoyllysine => Glutaryl-CoA. Glutaryl-CoA + Enzyme N6-(dihydrolipoyl)lysine <=> CoA + [Dihydrolipoyllysine-residue succinyltransferase] S-glutaryldihydrolipoyllysine (R02571, EC 2.3.1.61). Catalysed by 2-oxoglutarate dehydrogenase E2 component (dihydrolipoamide succinyltransferase): EKO05_0009739.
* Enzyme N6-(dihydrolipoyl)lysine => Enzyme N6-(lipoyl)lysine. Enzyme N6-(dihydrolipoyl)lysine + NAD+ <=> Enzyme N6-(lipoyl)lysine + NADH + H+ (R07618, EC 1.8.1.4). Catalysed by dihydrolipoyl dehydrogenase: EKO05_0000214.
* L-Lysine <=> (3S)-3,6-Diaminohexanoate (R00461, EC 5.4.3.2). Catalysed by lysine 2,3-aminomutase: EKO05_0006234.
* L-Lysine => N6-(L-1,3-Dicarboxypropyl)-L-lysine. N6-(L-1,3-Dicarboxypropyl)-L-lysine + NAD+ + H2O <=> L-Lysine + 2-Oxoglutarate + NADH + H+ (R00715, EC 1.5.1.7). Catalysed by saccharopine dehydrogenase (NAD+, L-lysine forming): EKO05_0000880.
* N6-(L-1,3-Dicarboxypropyl)-L-lysine <=> L-2-Aminoadipate 6-semialdehyde. N6-(L-1,3-Dicarboxypropyl)-L-lysine + NADP+ + H2O <=> L-Glutamate + L-2-Aminoadipate 6-semialdehyde + NADPH + H+ (R02315, EC 1.5.1.10). Catalysed by saccharopine dehydrogenase (NADP+, L-glutamate forming): EKO05_0003172.
* L-Pipecolate => (S)-2,3,4,5-Tetrahydropyridine-2-carboxylate. L-Pipecolate + Oxygen <=> (S)-2,3,4,5-Tetrahydropyridine-2-carboxylate + Hydrogen peroxide (R02204, EC 1.5.3.7). Catalysed by sarcosine oxidase / L-pipecolate oxidase: EKO05_0000003, EKO05_0004784, EKO05_0004958, EKO05_0006589, EKO05_0009476.
* Protein lysine => Protein N6-methyl-L-lysine. Protein lysine + S-Adenosyl-L-methionine <=> Protein N6-methyl-L-lysine + S-Adenosyl-L-homocysteine (R03875, EC 2.1.1.354, 2.1.1.355, 2.1.1.359, 2.1.1.360). Catalysed by [histone H3]-lysine4 N-trimethyltransferase ASH1L: EKO05_0004468; [histone H3]-lysine9 N-trimethyltransferase SUV39H: EKO05_0001435; [histone H3]-lysine4 N-trimethyltransferase SETD1: EKO05_0008232; [histone H3]-lysine79 N-trimethyltransferase: EKO05_0005237; [histone H3]-lysine36 N-trimethyltransferase: EKO05_0008536.
* Protein N6-methyl-L-lysine => Protein N6,N6-dimethyl-L-lysine. S-Adenosyl-L-methionine + Protein N6-methyl-L-lysine <=> S-Adenosyl-L-homocysteine + Protein N6,N6-dimethyl-L-lysine (R04866, EC 2.1.1.354, 2.1.1.355, 2.1.1.359, 2.1.1.360, 2.1.1.362). Catalysed by [histone H3]-lysine4 N-trimethyltransferase ASH1L: EKO05_0004468; [histone H3]-lysine9 N-trimethyltransferase SUV39H: EKO05_0001435; [histone H3]-lysine4 N-trimethyltransferase SETD1: EKO05_0008232; [histone H3]-lysine79 N-trimethyltransferase: EKO05_0005237; [histone H4]-N-methyl-L-lysine20 N-methyltransferase: EKO05_0011221; [histone H3]-lysine36 N-trimethyltransferase: EKO05_0008536.
* Protein N6,N6-dimethyl-L-lysine => Protein N6,N6,N6-trimethyl-L-lysine. S-Adenosyl-L-methionine + Protein N6,N6-dimethyl-L-lysine <=> S-Adenosyl-L-homocysteine + Protein N6,N6,N6-trimethyl-L-lysine (R04867, EC 2.1.1.354, 2.1.1.355, 2.1.1.359, 2.1.1.360). Catalysed by [histone H3]-lysine4 N-trimethyltransferase ASH1L: EKO05_0004468; [histone H3]-lysine9 N-trimethyltransferase SUV39H: EKO05_0001435; [histone H3]-lysine4 N-trimethyltransferase SETD1: EKO05_0008232; [histone H3]-lysine79 N-trimethyltransferase: EKO05_0005237; [histone H3]-lysine36 N-trimethyltransferase: EKO05_0008536.
* N6,N6,N6-Trimethyl-L-lysine => (3S)-3-Hydroxy-N6,N6,N6-trimethyl-L-lysine. N6,N6,N6-Trimethyl-L-lysine + 2-Oxoglutarate + Oxygen <=> (3S)-3-Hydroxy-N6,N6,N6-trimethyl-L-lysine + Succinate + CO2 (R03451, EC 1.14.11.8). Catalysed by trimethyllysine dioxygenase: EKO05_0004820.
* 4-Trimethylammoniobutanal => 4-Trimethylammoniobutanoate. 4-Trimethylammoniobutanal + NAD+ + H2O <=> 4-Trimethylammoniobutanoate + NADH + H+ (R03283, EC 1.2.1.3). Catalysed by aldehyde dehydrogenase (NAD+): EKO05_0001639, EKO05_0002845, EKO05_0003369, EKO05_0004335, EKO05_0008438.
